# NPVF
Organism: Gallus gallus

Receptors in cell-cell communication lists:
1. NPFFR1: listed by ConnectomeDB2025; inferred from the human pair; PMID 11481330
2. NPFFR2: listed by ConnectomeDB2025; inferred from the human pair; PMID 11481330